Organism: Oryza sativa Kitaake
Source: MapMan bin assignment (PLAZA 5.0)

Genes assigned to this bin (3):
- OsKitaake05g147900
- OsKitaake01g478700
- OsKitaake08g174700

MapMan bin: Cell cycle organisation > cell cycle control > cyclin-dependent regulation > cyclin-dependent protein kinase complex > catalytic component CDKC
Identifier: 13.1.1.2.3
Parent bin: Cell cycle organisation > cell cycle control > cyclin-dependent regulation > cyclin-dependent protein kinase complex
